# Teichoic acid biosynthesis - Bacillus anthracis H9401
KEGG pathway bax00552
Organism: Bacillus anthracis H9401 (Prokaryotes > Bacteria > Bacilli > Bacillus)
The steps and any description are KEGG's general ones. This genome's genes are matched to them by orthology.
Class: Metabolism > Glycan biosynthesis and metabolism

Teichoic acids (TAs) are a class of cell surface glycopolymers found in the cell wall of Gram-positive bacteria. They are anionic polymers consisting of glycerol phosphate (GroP) or ribitol phosphate (RboP) repeat units linked by phosphodiester bonds. There are two types of teichoic acids: wall teichoic acid (WTA), which is attached to peptidoglycan by a disaccharide linkage unit, and lipoteichoic acid (LTA), which is attached to the plasma membrane by the Glc-DAG anchor. The repat units of both WTA and LTA may further be modified by glycosyl residues and/or D-alanine esters, generating structural variations.

Reactions
di-trans,poly-cis-Undecaprenyl diphosphate => di-trans,poly-cis-Undecaprenyl phosphate. di-trans,poly-cis-Undecaprenyl diphosphate + H2O <=> di-trans,poly-cis-Undecaprenyl phosphate + Orthophosphate (R05627, EC 3.6.1.27). Catalysed by undecaprenyl-diphosphatase: H9401_0654, H9401_1316, H9401_2575; undecaprenyl-diphosphatase: H9401_2383, H9401_5741.
D-Alanine + (DAG)1 (Glc)2 (GlcNAc)1 (Gro)2 (*)1 (P)2 => (Ala)1 (DAG)1 (Glc)2 (GlcNAc)1 (Gro)2 (*)1 (P)2. ATP + D-Alanine + G13185 <=> AMP + Diphosphate + G13186 (R12812, EC 6.1.1.13). Catalysed by D-alanine--poly(phosphoribitol) ligase subunit 1: H9401_1304; membrane protein involved in D-alanine export: H9401_1303; D-alanine transfer protein: H9401_1301, H9401_2715; D-alanine--poly(phosphoribitol) ligase subunit 2: H9401_1302.
D-Alanine + (DAG)1 (Gal)2 (Glc)1 (Gro)2 (*)1 (P)2 => (Ala)1 (DAG)1 (Gal)2 (Glc)1 (Gro)2 (*)1 (P)2. ATP + D-Alanine + G13192 <=> AMP + Diphosphate + G13193 (R12904, EC 6.1.1.13). Catalysed by D-alanine--poly(phosphoribitol) ligase subunit 1: H9401_1304; membrane protein involved in D-alanine export: H9401_1303; D-alanine transfer protein: H9401_1301, H9401_2715; D-alanine--poly(phosphoribitol) ligase subunit 2: H9401_1302.
UDP-N-acetyl-D-glucosamine + di-trans,poly-cis-Undecaprenyl phosphate => N-Acetyl-alpha-D-glucosaminyl-diphospho-ditrans,octacis-undecaprenol. UDP-N-acetyl-D-glucosamine + di-trans,poly-cis-Undecaprenyl phosphate <=> N-Acetyl-alpha-D-glucosaminyl-diphospho-ditrans,octacis-undecaprenol + UMP (R12859, EC 2.7.8.33). Catalysed by UDP-GlcNAc:undecaprenyl-phosphate/decaprenyl-phosphate GlcNAc-1-phosphate transferase: H9401_5183.
N-Acetyl-alpha-D-glucosaminyl-diphospho-ditrans,octacis-undecaprenol + UDP-N-acetyl-D-mannosamine => N-Acetyl-beta-D-mannosaminyl-(1->4)-N-acetyl-alpha-D-glucosaminyl-diphospho-ditrans,octacis-undecaprenol. UDP-N-acetyl-D-mannosamine + N-Acetyl-alpha-D-glucosaminyl-diphospho-ditrans,octacis-undecaprenol <=> N-Acetyl-beta-D-mannosaminyl-(1->4)-N-acetyl-alpha-D-glucosaminyl-diphospho-ditrans,octacis-undecaprenol + UDP (R06129, EC 2.4.1.187). Catalysed by N-acetylglucosaminyldiphosphoundecaprenol N-acetyl-beta-D-mannosaminyltransferase: H9401_2737, H9401_5413.
D-Alanine + alpha-Glycosylated WTA => (Ala)1 (Glc)1 (GlcNAc)1 (Gro)2 (ManNAc)1 (*)1 (P)2 (PP-Und)1. ATP + D-Alanine + alpha-Glycosylated WTA <=> AMP + Diphosphate + G13180 (R12863, EC 6.1.1.13). Catalysed by D-alanine--poly(phosphoribitol) ligase subunit 1: H9401_1304; membrane protein involved in D-alanine export: H9401_1303; D-alanine transfer protein: H9401_1301, H9401_2715; D-alanine--poly(phosphoribitol) ligase subunit 2: H9401_1302.
D-Alanine + beta-Glycosylated WTA => (Ala)1 (Glc)1 (GlcNAc)1 (Gro)1 (ManNAc)1 (Rib-ol)2 (*)1 (P)3 (PP-Und)1. ATP + D-Alanine + beta-Glycosylated WTA <=> AMP + Diphosphate + G13171 (R12867, EC 6.1.1.13). Catalysed by D-alanine--poly(phosphoribitol) ligase subunit 1: H9401_1304; membrane protein involved in D-alanine export: H9401_1303; D-alanine transfer protein: H9401_1301, H9401_2715; D-alanine--poly(phosphoribitol) ligase subunit 2: H9401_1302.
D-Alanine + alpha-O-GlcNAcylated WTA => (Ala)1 (GlcNAc)2 (Gro)2 (ManNAc)1 (Rib-ol)1 (*)1 (P)3 (PP-Und)1. ATP + D-Alanine + alpha-O-GlcNAcylated WTA <=> AMP + Diphosphate + G13175 (R12871, EC 6.1.1.13). Catalysed by D-alanine--poly(phosphoribitol) ligase subunit 1: H9401_1304; membrane protein involved in D-alanine export: H9401_1303; D-alanine transfer protein: H9401_1301, H9401_2715; D-alanine--poly(phosphoribitol) ligase subunit 2: H9401_1302.
D-Alanine + beta-O-GlcNAcylated WTA => (Ala)1 (GlcNAc)2 (Gro)2 (ManNAc)1 (Rib-ol)1 (*)1 (P)3 (PP-Und)1. ATP + D-Alanine + beta-O-GlcNAcylated WTA <=> AMP + Diphosphate + G13177 (R12873, EC 6.1.1.13). Catalysed by D-alanine--poly(phosphoribitol) ligase subunit 1: H9401_1304; membrane protein involved in D-alanine export: H9401_1303; D-alanine transfer protein: H9401_1301, H9401_2715; D-alanine--poly(phosphoribitol) ligase subunit 2: H9401_1302.
D-Alanine + (GlcNAc)2 (Gro)2 (ManNAc)1 (Rib-ol)1 (*)1 (P)3 (PP-Und)1 => (Ala)1 (GlcNAc)2 (Gro)2 (ManNAc)1 (Rib-ol)1 (*)1 (P)3 (PP-Und)1. ATP + D-Alanine + G13178 <=> AMP + Diphosphate + G13179 (R12875, EC 6.1.1.13). Catalysed by D-alanine--poly(phosphoribitol) ligase subunit 1: H9401_1304; membrane protein involved in D-alanine export: H9401_1303; D-alanine transfer protein: H9401_1301, H9401_2715; D-alanine--poly(phosphoribitol) ligase subunit 2: H9401_1302.
UDP-D-glucose + 1,2-Diacyl-sn-glycerol => beta-Glc-DAG. UDP-D-glucose + 1,2-Diacyl-sn-glycerol <=> UDP + beta-Glc-DAG (R12898, EC 2.4.1.315). Catalysed by processive 1,2-diacylglycerol beta-glucosyltransferase: H9401_0484.
UDP-D-glucose + beta-Glc-DAG => Glc2-DAG. UDP-D-glucose + beta-Glc-DAG <=> UDP + Glc2-DAG (R12899, EC 2.4.1.315). Catalysed by processive 1,2-diacylglycerol beta-glucosyltransferase: H9401_0484.
Phosphatidylglycerol + Glc2-DAG => GroP-Glc2DAG. Phosphatidylglycerol + Glc2-DAG <=> 1,2-Diacyl-sn-glycerol + GroP-Glc2DAG (R12900, EC 2.7.8.20). Catalysed by lipoteichoic acid synthase: H9401_1349, H9401_2809, H9401_3709, H9401_5214.
Phosphatidylglycerol + GroP-Glc2DAG => Polyglycerolphosphate lipoteichoic acid. n Phosphatidylglycerol + GroP-Glc2DAG <=> n 1,2-Diacyl-sn-glycerol + Polyglycerolphosphate lipoteichoic acid (R12901). Catalysed by lipoteichoic acid synthase: H9401_1349, H9401_2809, H9401_3709, H9401_5214.
Phosphatidylglycerol + GroP-Gal-Glc-DAG => Polyglycerolphosphate lipoteichoic acid. n Phosphatidylglycerol + GroP-Gal-Glc-DAG <=> n 1,2-Diacyl-sn-glycerol + Polyglycerolphosphate lipoteichoic acid (R12813). Catalysed by lipoteichoic acid synthase: H9401_1349, H9401_2809, H9401_3709, H9401_5214.

Other genes on the map
H9401_0576: Transcriptional regulator, LytR family [K01005; EC 2.7.8.-]
H9401_0748: Transcriptional regulator, LytR family [K01005; EC 2.7.8.-]
H9401_1870: Transcriptional regulator, LytR family [K01005; EC 2.7.8.-]
H9401_3467: Transcription antiterminator, LytR family [K01005; EC 2.7.8.-]
H9401_5180: Transcriptional regulator, LytR family [K01005; EC 2.7.8.-]
H9401_5248: Membrane-bound protein lytR [K01005; EC 2.7.8.-]

Compounds on the reference map, across all species
UDP-N-acetyl-alpha-D-glucosamine; Choline; D-Alanine; CDP-choline; Phosphatidylglycerol; CDP-glycerol; Choline phosphate; 1,2-Diacyl-sn-glycerol; CDP-ribitol; di-trans,poly-cis-Undecaprenyl diphosphate; UDP-2-acetamido-4-dehydro-2,6-dideoxyglucose; di-trans,poly-cis-Undecaprenyl phosphate; N-Acetyl-beta-D-mannosaminyl-(1->4)-N-acetyl-alpha-D-glucosaminyl-diphospho-ditrans,octacis-undecaprenol; UDP-D-glucose; UDP-D-galactose; UDP-N-acetyl-D-glucosamine; UDP-N-acetyl-D-galactosamine; UDP-N-acetyl-D-mannosamine; beta-GlcNAc-P-undecaprenol; N-Acetyl-alpha-D-glucosaminyl-diphospho-ditrans,octacis-undecaprenol; 4-O-[(2R)-1-Glycerophospho]-N-acetyl-beta-D-mannosaminyl-(1->4)-N-acetyl-alpha-D-glucosaminyl-diphospho-ditrans,octacis-undecaprenol; PolyGroP-WTA; alpha-Glycosylated WTA; Und-PP-GlcNAc-ManNAc-GroP-RboP; PolyRboP-WTA; beta-Glycosylated WTA; (Ala)1 (Glc)1 (GlcNAc)1 (Gro)1 (ManNAc)1 (Rib-ol)2 (*)1 (P)3 (PP-Und)1; (GlcNAc)1 (Gro)2 (ManNAc)1 (P)2 (PP-Und)1; (GlcNAc)1 (Gro)2 (ManNAc)1 (Rib-ol)1 (*)1 (P)3 (PP-Und)1; alpha-O-GlcNAcylated WTA; (Ala)1 (GlcNAc)2 (Gro)2 (ManNAc)1 (Rib-ol)1 (*)1 (P)3 (PP-Und)1; beta-O-GlcNAcylated WTA; (Ala)1 (GlcNAc)2 (Gro)2 (ManNAc)1 (Rib-ol)1 (*)1 (P)3 (PP-Und)1; (GlcNAc)2 (Gro)2 (ManNAc)1 (Rib-ol)1 (*)1 (P)3 (PP-Und)1; (Ala)1 (GlcNAc)2 (Gro)2 (ManNAc)1 (Rib-ol)1 (*)1 (P)3 (PP-Und)1; (Ala)1 (Glc)1 (GlcNAc)1 (Gro)2 (ManNAc)1 (*)1 (P)2 (PP-Und)1; beta-Glc-DAG; Glc2-DAG; GroP-Glc2DAG; Polyglycerolphosphate lipoteichoic acid; (DAG)1 (Glc)2 (GlcNAc)1 (Gro)2 (*)1 (P)2; (Ala)1 (DAG)1 (Glc)2 (GlcNAc)1 (Gro)2 (*)1 (P)2; alpha-Glc-DAG; GalGlc-DAG; GroP-Gal-Glc-DAG; Polyglycerolphosphate lipoteichoic acid; Und-P-Gal; (DAG)1 (Gal)2 (Glc)1 (Gro)2 (*)1 (P)2; (Ala)1 (DAG)1 (Gal)2 (Glc)1 (Gro)2 (*)1 (P)2; UDP-AATGal; (FucNAc4N)1 (PP-Und)1; (FucNAc4N)1 (Glc)1 (PP-Und)1; (FucNAc4N)1 (Glc)1 (Rib-ol)1 (P)1 (PP-Und)1; (FucNAc4N)1 (GalNAc)1 (Glc)1 (Rib-ol)1 (P)1 (PP-Und)1; (FucNAc4N)1 (GalNAc)2 (Glc)1 (Rib-ol)1 (P)1 (PP-Und)1; (Cho)1 (FucNAc4N)1 (GalNAc)2 (Glc)1 (Rib-ol)1 (P)2 (PP-Und)1; (Cho)2 (FucNAc4N)1 (GalNAc)2 (Glc)1 (Rib-ol)1 (P)3 (PP-Und)1; (Cho)4 (FucNAc4N)2 (GalNAc)4 (Glc)2 (Rib-ol)2 (*)1 (P)6 (PP-Und)1; (Cho)4 (DAG)1 (FucNAc4N)2 (GalNAc)4 (Glc)3 (Rib-ol)2 (*)1 (P)6

Related pathways
Glycerolipid metabolism; Terpenoid backbone biosynthesis
